GDP-L-fucose biosynthesis via de novo pathway in Hyphomicrobium denitrificans 1NES1

Class: Nucleotide-sugar biosynthesis. Proteins placed by automatic annotation (unreviewed entries).

Sub-pathway: GDP-L-fucose from GDP-alpha-D-mannose
Step 2 of 2: GDP-L-fucose synthase (EC 1.1.1.271). Genes: fcl (HYPDE_23058, N0B069)
  GDP-beta-L-fucose + NADP(+) = GDP-4-dehydro-alpha-D-rhamnose + NADPH + H(+) [RHEA:18885]
